Tetrahydrofolate interconversion in Morus notabilis

Class: One-carbon metabolism. Proteins placed by automatic annotation (unreviewed entries).

Member: glycine hydroxymethyltransferase (EC 2.1.2.1). Genes: L484_012408 (W9QEE1), L484_016722 (W9REX0), L484_026837 (W9RUJ2), L484_025550 (W9RZN3), L484_007388 (W9S1D1), L484_020798 (W9SJJ1), L484_004124 (W9SNS7)
  (6R)-5,10-methylene-5,6,7,8-tetrahydrofolate + glycine + H2O = (6S)-5,6,7,8-tetrahydrofolate + L-serine [RHEA:15481]
Member: methylenetetrahydrofolate reductase (NADH) (EC 1.5.1.54); methylenetetrahydrofolate reductase [NAD(P)H] (EC 1.5.1.20). Genes: L484_013056 (W9RM75)
  (6S)-5-methyl-5,6,7,8-tetrahydrofolate + NAD(+) = (6R)-5,10-methylene-5,6,7,8-tetrahydrofolate + NADH + H(+) [RHEA:19821]
Member: methylenetetrahydrofolate dehydrogenase (NADP(+)) (EC 1.5.1.5); formate--tetrahydrofolate ligase (EC 6.3.4.3). Genes: L484_006974 (W9RTU4)
  (6R)-5,10-methylene-5,6,7,8-tetrahydrofolate + NADP(+) = (6R)-5,10-methenyltetrahydrofolate + NADPH [RHEA:22812]
  (6S)-5,6,7,8-tetrahydrofolate + formate + ATP = (6R)-10-formyltetrahydrofolate + ADP + phosphate [RHEA:20221]
Other members. Genes: L484_024666 (W9R4J3), L484_006972 (W9S7E1)
